Organism: Streptomyces genisteinicus. Proteins placed by automatic annotation (unreviewed entries).

Sub-pathway: L-methionine from S-methyl-5-thio-alpha-D-ribose 1-phosphate
Step 1 of 6: S-methyl-5-thioribose-1-phosphate isomerase (EC 5.3.1.23). Genes: mtnA (IAG43_12010, A0A7H0HSR9), mtnA (IAG43_29670, A0A7H0I1L3)
  5-(methylsulfanyl)-alpha-D-ribose 1-phosphate = 5-(methylsulfanyl)-D-ribulose 1-phosphate [RHEA:19989]
Step 2 of 6: methylthioribulose 1-phosphate dehydratase (EC 4.2.1.109). Genes: mtnB (IAG43_29675, A0A7H0I1L4)
  5-(methylsulfanyl)-D-ribulose 1-phosphate = 5-methylsulfanyl-2,3-dioxopentyl phosphate + H2O [RHEA:15549]
Step 3 of 6: acireductone synthase (EC 3.1.3.77). Genes: mtnC (IAG43_29685, A0A7H0I1L6)
  5-methylsulfanyl-2,3-dioxopentyl phosphate + H2O = 1,2-dihydroxy-5-(methylsulfanyl)pent-1-en-3-one + phosphate [RHEA:21700]
Step 5 of 6: acireductone dioxygenase (Ni(2+)-requiring) (EC 1.13.11.53); acireductone dioxygenase (Fe(2+)-requiring) (EC 1.13.11.54). Genes: mtnD (IAG43_29680, A0A7H0I1L5)
  1,2-dihydroxy-5-(methylsulfanyl)pent-1-en-3-one + O2 = 3-(methylsulfanyl)propanoate + CO + formate + 2 H(+) [RHEA:14161]
  1,2-dihydroxy-5-(methylsulfanyl)pent-1-en-3-one + O2 = 4-methylsulfanyl-2-oxobutanoate + formate + 2 H(+) [RHEA:24504]

Pathway: L-methionine biosynthesis via salvage pathway (amino-acid biosynthesis) in Streptomyces genisteinicus.
